Virion - Lassa virus and SFTS virus - Ciconia boyciana (Oriental stork)
KEGG pathway cboy03273
Organism: Ciconia boyciana (Oriental stork) (Eukaryotes > Animals > Birds > other Neoaves)
Genes are placed on KEGG's reference pathway by orthology. The organism may not use every step.
Only part of this genome's gene assignments is listed here.
Class: Genetic Information Processing > Information processing in viruses

## Genes
* DAG1 (140657958): dystroglycan 1 [K06265]
* TFRC (140653928): (RefSeq) transferrin receptor protein 1 [K06503]
* LAMP1 (140646235): (RefSeq) lysosome-associated membrane glycoprotein 1 isoform X1 [K06528]
* LAMP2 (140658353): (RefSeq) lysosome-associated membrane glycoprotein 2 isoform X1 [K06528]
* 140645160: hepatic lectin-like [K06563]
* MYH9 (140655433): myosin heavy chain 9/10/11/14 [K10352]
* MYH11 (140658949): myosin heavy chain 9/10/11/14 [K10352]
* MYH10 (140660344): myosin heavy chain 9/10/11/14 [K10352]
* PCDH9 (140646338): protocadherin delta 1 [K16498]
* PCDH20 (140648338): protocadherin delta 1 [K16498]
* PCDH7 (140652573): protocadherin delta 1 [K16498]
* PCDH1 (140656294): protocadherin delta 1 [K16498]
* PCDH11X (140658614): protocadherin delta 1 [K16498]
